Toll-like receptor signaling pathway - Onthophagus taurus (bull-headed dung beetle)
KEGG pathway otu04620
Organism: Onthophagus taurus (bull-headed dung beetle) (Eukaryotes > Animals > Insects > Coleoptera)
Projected from a reference pathway through KEGG orthologs, so not all of it need apply to this organism.
Class: Organismal Systems > Immune system

## Interactions and regulation (reference wiring, genes placed by orthology)
* Key: -> activation, -| inhibition, => induced expression, =| repressed expression, --- binding, -+- dissociation, ..> indirect effect, -/- lost interaction, ... state change.
* Mtl group (Mtl, 111418042 [RAC1], 111419927 [RAC1], 111427979 [RAC1], 111427980 [RAC1], 111427989 [RAC1]) -> Pi3K92E/Pi3K21B
* Pi3K92E/Pi3K21B -> Akt/111417663 [AKT] (indirect effect)
* Akt/111417663 [AKT] -> Rel (indirect effect)
* Myd88 -> 111427930 [FADD]; the complex of pll + 111427400 [IRAK4]
* the complex of pll + 111427400 [IRAK4] -> Traf6
* Traf6 -> 111426480 [MAP3K7]
* 111426480 [MAP3K7] -> 111417278 [IKBKB]; lic; 111418457 [MAP2K7] (phosphorylation)
* 111417278 [IKBKB] phosphorylates cact
* cact -| Rel
* 111418457 [MAP2K7] phosphorylates bsk
* bsk phosphorylates Jra
* lic phosphorylates 111425152 [P38]
* 111425152 [P38] -> Jra
* Myd88 -> Traf6
* 111427312 [MAP3K7IP1] --- Tab2; 111426480 [MAP3K7]
* 111417278 [IKBKB] -> Rel
* Traf6 -> 111426480 [MAP3K7]
* Dsor1 phosphorylates rl
* rl -> Jra
* Myd88 -> pll
* 111427400 [IRAK4] --- Traf6
* 111427400 [IRAK4] -> pll (phosphorylation)

## Genes
* 111418042: ras-related protein Rac1 [K04392]
* 111419927: ras-related protein rac-2-like [K04392]
* Mtl (111424032): ras-related C3 botulinum toxin substrate 1 [K04392]
* 111427979: ras-like GTP-binding protein RhoL [K04392]
* 111427980: ras-related protein ced-10-like [K04392]
* 111427989: ras-related protein ced-10-like [K04392]
* Pi3K92E (111419090): phosphatidylinositol 4,5-bisphosphate 3-kinase catalytic subunit delta isoform [K00922; EC 2.7.1.153]
* Pi3K21B (111425557): phosphatidylinositol 3-kinase regulatory subunit alpha isoform X1 [K02649]
* 111417663: RAC serine/threonine-protein kinase-like [K04456; EC 2.7.11.1]
* Akt (111420243): RAC serine/threonine-protein kinase [K04456; EC 2.7.11.1]
* 111415509: toll-interacting protein-like [K05402]
* Myd88 (111415135): myeloid differentiation primary response protein MyD88-A [K04729]
* 111427930: FAS-associated death domain protein [K02373]
* 111427400: uncharacterized protein [K04733; EC 2.7.11.1]
* pll (111415372): serine/threonine-protein kinase pelle-like isoform X1 [K04730; EC 2.7.11.1]
* Traf6 (111413061): TNF receptor-associated factor 6 isoform X1 [K03175; EC 2.3.2.27]
* 111427312: TGF-beta-activated kinase 1 and MAP3K7-binding protein 1-like [K04403]
* Tab2 (111426492): TGF-beta-activated kinase 1 and MAP3K7-binding protein 2 isoform X1 [K04404]
* 111426480: mitogen-activated protein kinase kinase kinase 7-like isoform X1 [K04427; EC 2.7.11.25]
* 111417278: uncharacterized protein [K07209; EC 2.7.11.10]
* cact (111415171): NF-kappa-B inhibitor cactus isoform X1 [K04734]
* Rel (111413329): nuclear factor NF-kappa-B p110 subunit isoform X1 [K02580]
* Dsor1 (111419628): dual specificity mitogen-activated protein kinase kinase dSOR1 [K04368; EC 2.7.12.2]
* rl (111426930): mitogen-activated protein kinase ERK-A [K04371; EC 2.7.11.24]
* lic (111426404): dual specificity mitogen-activated protein kinase kinase 6 [K04432; EC 2.7.12.2]
* 111418457: dual specificity mitogen-activated protein kinase kinase 7-like [K04431; EC 2.7.12.2]
* 111425152: mitogen-activated protein kinase p38b-like isoform X1 [K04441; EC 2.7.11.24]
* bsk (111426275): stress-activated protein kinase JNK isoform X1 [K04440; EC 2.7.11.24]
* Jra (111426302): transcription factor Jun isoform X1 [K04448]
* 111424559: serine/threonine-protein kinase TBK1 [K05410; EC 2.7.11.10]
